L-valine biosynthesis in Candidatus Nitrosocosmicus arcticus

Class: Amino-acid biosynthesis. Proteins placed by automatic annotation (unreviewed entries).

Sub-pathway: L-valine from pyruvate
Step 1 of 4: acetolactate synthase (EC 2.2.1.6). Genes: ilvH (NARC_110043, A0A557ST98), ilvI (NARC_110042, A0A557STB2)
  2 pyruvate + H(+) = (2S)-2-acetolactate + CO2 [RHEA:25249]
Step 2 of 4: ketol-acid reductoisomerase (NADP(+)) (EC 1.1.1.86); ketol-acid reductoisomerase [NAD(P)(+)] (EC 1.1.1.383). Genes: ilvC (NARC_10045, A0A557SYF7)
  (2R)-2,3-dihydroxy-3-methylbutanoate + NADP(+) = (2S)-2-acetolactate + NADPH + H(+) [RHEA:22068]
  (2R,3R)-2,3-dihydroxy-3-methylpentanoate + NADP(+) = (S)-2-ethyl-2-hydroxy-3-oxobutanoate + NADPH + H(+) [RHEA:13493]
Step 3 of 4: dihydroxy-acid dehydratase (EC 4.2.1.9). Genes: ilvD (NARC_110136, A0A557STI4)
  (2R)-2,3-dihydroxy-3-methylbutanoate = 3-methyl-2-oxobutanoate + H2O [RHEA:24809]
  (2R,3R)-2,3-dihydroxy-3-methylpentanoate = (S)-3-methyl-2-oxopentanoate + H2O [RHEA:27694]
Step 4 of 4: branched-chain-amino-acid transaminase (EC 2.6.1.42). Genes: ilvE2 (NARC_150081, A0A557SS98)
  L-leucine + 2-oxoglutarate = 4-methyl-2-oxopentanoate + L-glutamate [RHEA:18321]
  L-valine + 2-oxoglutarate = 3-methyl-2-oxobutanoate + L-glutamate [RHEA:24813]
  L-isoleucine + 2-oxoglutarate = (S)-3-methyl-2-oxopentanoate + L-glutamate [RHEA:24801]
Step 4 of 4: branched-chain-amino-acid transaminase (EC 2.6.1.42). Genes: ilvE1 (NARC_50035, A0A557SW68)
  L-isoleucine + 2-oxoglutarate = (S)-3-methyl-2-oxopentanoate + L-glutamate [RHEA:24801]
  L-leucine + 2-oxoglutarate = 4-methyl-2-oxopentanoate + L-glutamate [RHEA:18321]
  L-valine + 2-oxoglutarate = 3-methyl-2-oxobutanoate + L-glutamate [RHEA:24813]
